A KEGG organism pathway
Organism: Zerene cesonia (dogface butterfly) (Eukaryotes > Animals > Insects > Lepidoptera)
Derived from the reference map by orthology, which does not show that the pathway is active here.

Interactions and regulation (reference wiring, genes placed by orthology)
* babo phosphorylates Smox.
* The complex of EndoA + Cbl binds Egfr.
* The complex of lqf + Eps-15 binds Egfr.
* Cbl group (Cbl, Nedd4, elgi, Smurf, 119833740 [MDM2], 119833545 [TRAF6], 119834032 [WWP1]) ubiquitinates Egfr.
* Src64B phosphorylates 119829668 [CAV3].
* Vps45 binds Rbsn-5.
* Rbsn-5 binds Past1.
* Past1 binds Rip11.
* Rip11 binds Rab11.
* Vps60 binds Vps4.
* Vps4 binds Vta1.
* 119839345 [CHMP7] binds shrb.
* shrb binds ALiX/119839459 [PDCD6IP].
* Chmp1 binds the complex of Vps4 + Vta1 and Vps2/CHMP2B.
* Hrs binds Stam.
* Mvb12 binds ALiX/119839459 [PDCD6IP].

Genes
* Arf51F (119829255): ADP-ribosylation factor 6 [K07941]
* PIP5K59B (119836491): phosphatidylinositol 4-phosphate 5-kinase type-1 gamma isoform X1 [K00889; EC 2.7.1.68]
* Pld (119833569): phospholipase D2 isoform X1 [K01115; EC 3.1.4.4]
* shi (119829914): dynamin isoform X1 [K01528; EC 3.6.5.5]
* Chc (119834582): clathrin heavy chain [K04646]
* AP-2alpha (119830650): AP-2 complex subunit alpha [K11824]
* AP-2mu (119830709): AP-2 complex subunit mu [K11826]
* AP-2sigma (119828666): AP-2 complex subunit sigma [K11827]
* babo (119835425): TGF-beta receptor type-1 isoform X1 [K04674; EC 2.7.11.30]
* Smox (119836411): mothers against decapentaplegic homolog 3 [K23605]
* Egfr (119835646): epidermal growth factor receptor isoform X1 [K04361; EC 2.7.10.1]
* Cbl (119835949): uncharacterized protein LOC119835949 [K04707; EC 2.3.2.27]
* EndoA (119839594): endophilin-A isoform X1 [K11247]
* Amph (119838327): myc box-dependent-interacting protein 1 isoform X1 [K12562]
* lqf (119832410): epsin-2 [K12471]
* Eps-15 (119831951): epidermal growth factor receptor substrate 15-like 1 [K12472]
* Nedd4 (119831632): E3 ubiquitin-protein ligase Nedd-4 isoform X1 [K10591; EC 2.3.2.26]
* 119833740: E3 ubiquitin-protein ligase Mdm2-like isoform X1 [K06643; EC 2.3.2.27]
* 119833545: TNF receptor-associated factor 6-like [K03175; EC 2.3.2.27]
* elgi (119831357): E3 ubiquitin-protein ligase NRDP1 isoform X1 [K11981; EC 2.3.2.27]
* Smurf (119832365): E3 ubiquitin-protein ligase SMURF2 [K04678; EC 2.3.2.26]
* 119834032: E3 ubiquitin-protein ligase Su(dx)-like [K05633; EC 2.3.2.26]
* 119840080: low density lipoprotein receptor adapter protein 1-like [K12474]
* Dab (119831820): protein disabled isoform X1 [K12475]
* Gprk1 (119830779): G protein-coupled receptor kinase 1 isoform X1 [K00910; EC 2.7.11.15]
* Gprk2 (119837743): G protein-coupled receptor kinase 2 isoform X1 [K08291; EC 2.7.11.16]
* 119830221: arrestin homolog [K04439]
* krz (119838793): beta-arrestin-1 isoform X1 [K04439]
* 119830326: neural Wiskott-Aldrich syndrome protein-like [K23612]
* Arp2 (119836056): actin-related protein 2 isoform X1 [K17260]
* Arp3 (119831789): actin-related protein 3 [K18584]
* Arpc1 (119840796): actin-related protein 2/3 complex subunit 1A-B [K05757]
* Arpc2 (119839877): actin-related protein 2/3 complex subunit 2 [K05758]
* Arpc3A (119833286): actin-related protein 2/3 complex subunit 3 [K05756]
* Arpc4 (119832636): actin-related protein 2/3 complex subunit 4 [K05755]
* 119828155: actin-related protein 2/3 complex subunit 5-B-like [K05754]
* 119831837: actin-related protein 2/3 complex subunit 5-B-like [K05754]
* 119831094: heat shock protein 68-like [K03283]
* 119836038: heat shock protein 68-like isoform X1 [K03283]
* 119836210: heat shock protein 68-like [K03283]
* 119836212: heat shock protein 68-like [K03283]
* 119837646: heat shock protein 68-like [K03283]
* 119838516: heat shock 70 kDa protein-like [K03283]
* Hsc70-4 (119840567): heat shock 70 kDa protein cognate 4 [K03283]
* SWIP (119834446): WASH complex subunit 4 isoform X1 [K18465]
* Strump (119840749): WASH complex subunit 5 [K18464]
* wash (119832587): WASH complex subunit 1 [K18461]
* CCDC53 (119834259): WASH complex subunit 3 [K18463]
* cpa (119831704): F-actin-capping protein subunit alpha [K10364]
* cpb (119840004): F-actin-capping protein subunit beta [K10365]
* Vps29 (119836278): vacuolar protein sorting-associated protein 29 [K18467]
* Vps26 (119836086): vacuolar protein sorting-associated protein 26B [K18466]
* Vps35 (119836937): vacuolar protein sorting-associated protein 35 [K18468]
* Snx3 (119833799): sorting nexin-12 [K17918]
* Usp8 (119839099): ubiquitin carboxyl-terminal hydrolase 8 isoform X1 [K11839; EC 3.4.19.12]
* 119840532: STAM-binding protein-like A [K11866; EC 3.4.19.12]
* Rab7 (119830075): ras-related protein Rab-7a [K07897; EC 3.6.5.2]
* Hrs (119832689): hepatocyte growth factor-regulated tyrosine kinase substrate-like isoform X1 [K12182]
* Stam (119830034): signal transducing adapter molecule 1 [K04705]
* TSG101 (119831807): tumor susceptibility gene 101 protein [K12183]
* Mvb12 (119830245): uncharacterized protein LOC119830245 isoform X1 [K12186]
* 119836955: vacuolar protein sorting-associated protein 28 homolog [K12184]
* Vps37B (119834037): vacuolar protein sorting-associated protein 37B [K12185]
* 119838203: vacuolar protein sorting-associated protein 37A-like [K12185]
* lsn (119837358): vacuolar-sorting protein SNF8 [K12188]
* Vps36 (119833181): vacuolar protein-sorting-associated protein 36 [K12190]
* Vps25 (119829644): vacuolar protein-sorting-associated protein 25 [K12189]
* Vps20 (119832262): charged multivesicular body protein 6-A [K12195]
* shrb (119836739): charged multivesicular body protein 4b [K12194]
* Vps24 (119837817): charged multivesicular body protein 3 [K12193]
* Vps2 (119837406): charged multivesicular body protein 2a [K12191]
* CHMP2B (119830703): charged multivesicular body protein 2b-B [K12192]
* 119839345: charged multivesicular body protein 7 isoform X1 [K15053]
* Vps4 (119837249): vacuolar protein sorting-associated protein 4 [K12196]
* Vta1 (119831423): vacuolar protein sorting-associated protein VTA1 homolog [K12199]
* Chmp1 (119831246): charged multivesicular body protein 1b [K12197]
* Vps60 (119840518): charged multivesicular body protein 5 [K12198]
* Ist1 (119831454): IST1 homolog isoform X1 [K19476]
* ALiX (119838033): programmed cell death 6-interacting protein [K12200]
* 119839459: programmed cell death 6-interacting protein-like [K12200]
* 119832001: maspardin-like isoform X1 [K19367]
* Snx1 (119831793): sorting nexin-2 [K17917]
* Snx6 (119838159): sorting nexin-32 isoform X1 [K17920]
* Src64B (119840742): tyrosine-protein kinase Src64B [K05704; EC 2.7.10.2]
* Rho1 (119832103): ras-like GTP-binding protein Rho1 isoform X1 [K04513]
* 119829668: caveolin-3-like [K12959]
* Rab5 (119832036): ras-related protein Rab-5B [K07888]
* Rbpn-5 (119838742): rab GTPase-binding effector protein 1 isoform X1 [K12480]
* Rbsn-5 (119834978): rabenosyn-5 [K12481]
* 119836496: RUN and FYVE domain-containing protein 2 isoform X1 [K12482]
* Past1 (119828891): EH domain-containing protein 1 [K12483]
* Vps45 (119834974): vacuolar protein sorting-associated protein 45 [K12479]
* 119840537: sorting nexin-4-like isoform X1 [K17919]
* Rab10 (119840682): ras-related protein Rab-10 [K07903]
* Rab8 (119828860): ras-related protein Rab-8A isoform X1 [K07901]
* Rab35 (119832626): ras-related protein Rab-35 [K07876]
* Rab11 (119835979): ras-related protein Rab-11A [K07904]
* Rip11 (119829782): rab11 family-interacting protein 2 [K12484]
* Khc (119835217): kinesin heavy chain [K10396; EC 5.6.1.3]
* nuf (119828203): rab11 family-interacting protein 4 [K12485]
* baz (119835265): partitioning defective 3 homolog isoform X1 [K04237]
* par-6 (119836946): partitioning defective protein 6 [K06093]
* aPKC (119840161): atypical protein kinase C [K06069; EC 2.7.11.13]
* Cdc42 (119835426): cdc42 homolog [K04393]
* 119836905: stromal membrane-associated protein 1 isoform X1 [K12486]
* Git (119835212): ARF GTPase-activating protein GIT2 [K12487]
* Asap (119829277): arfGAP with SH3 domain, ANK repeat and PH domain-containing protein isoform X1 [K12488]
* CenB1A (119830717): arf-GAP with coiled-coil, ANK repeat and PH domain-containing protein 2 [K12489]
* CenG1A (119840379): centaurin-gamma-1A isoform X1 [K12491]
* ArfGAP1 (119835451): ADP-ribosylation factor GTPase-activating protein 1 [K12492]
* ArfGAP3 (119837300): ADP-ribosylation factor GTPase-activating protein 2 [K12493]
* Efa6 (119840348): PH and SEC7 domain-containing protein isoform X1 [K12494]
* siz (119837655): IQ motif and SEC7 domain-containing protein 3 isoform X1 [K12495]
* step (119832722): cytohesin-1 isoform X1 [K18441]
* Sec71 (119840795): brefeldin A-inhibited guanine nucleotide-exchange protein 1 [K18442]
* garz (119840152): Golgi-specific brefeldin A-resistance guanine nucleotide exchange factor 1 [K18443]
* Arf79F (119830663): ADP-ribosylation factor 1 [K07937]
* Arf102F (119840297): ADP-ribosylation factor 2 [K07939]

The pathway described above: Endocytosis - Zerene cesonia (dogface butterfly)
KEGG pathway zce04144
Class: Cellular Processes > Transport and catabolism
